# Sopen11g006040 targets (part 1 of 4)

Organism: Solanum pennellii
Source: PlantRegMap
Method: promoter scan with the factor's binding motif, no further support

Genes with the motif in their promoter (6518):
Sopen09g023230, Sopen07g032330, Sopen04g031810, Sopen03g022970, Sopen02g022380, Sopen05g014810, Sopen02g018070, Sopen10g006830, Sopen07g029040, Sopen04g022920, Sopen01g035620, Sopen07g004960, Sopen02g029390, Sopen01g004590, Sopen09g018300, Sopen08g012420, Sopen08g020510, Sopen03g009760, Sopen09g031190, Sopen04g033340, Sopen09g021000, Sopen10g004400, Sopen02g032090, Sopen03g034840, Sopen03g030090,
Sopen10g004510, Sopen11g003770, Sopen12g033610, Sopen01g047490, Sopen10g030960, Sopen01g016510, Sopen02g004920, Sopen07g003490, Sopen01g018530, Sopen02g022290, Sopen09g024930, Sopen00g011190, Sopen01g043310, Sopen10g007450, Sopen12g030400, Sopen10g031410, Sopen07g022110, Sopen07g034430, Sopen02g002890, Sopen12g018050, Sopen02g018540, Sopen01g037130, Sopen07g013800, Sopen11g027700, Sopen04g031370,
Sopen10g017370, Sopen06g015310, Sopen04g030690, Sopen03g011650, Sopen05g001380, Sopen06g004560, Sopen01g038790, Sopen07g007210, Sopen07g011900, Sopen08g014850, Sopen07g011180, Sopen02g035170, Sopen04g010800, Sopen04g003900, Sopen11g015880, Sopen08g003110, Sopen06g028130, Sopen01g004060, Sopen06g032230, Sopen10g019110, Sopen04g029770, Sopen04g004490, Sopen04g025150, Sopen04g014780, Sopen03g001110,
Sopen05g020610, Sopen03g021410, Sopen10g012710, Sopen04g023210, Sopen10g027950, Sopen10g026970, Sopen11g008410, Sopen09g022580, Sopen01g018600, Sopen03g035550, Sopen03g023820, Sopen01g045880, Sopen10g006800, Sopen11g004080, Sopen01g029450, Sopen09g004400, Sopen07g001590, Sopen02g039080, Sopen03g034290, Sopen11g017670, Sopen02g020060, Sopen05g009210, Sopen01g039250, Sopen06g008650, Sopen01g034070,
Sopen07g034400, Sopen05g004230, Sopen01g054340, Sopen04g010040, Sopen10g027920, Sopen03g039330, Sopen02g004370, Sopen08g024680, Sopen07g004500, Sopen02g028810, Sopen03g012930, Sopen01g044980, Sopen05g026580, Sopen01g042920, Sopen04g025420, Sopen07g003600, Sopen07g028150, Sopen11g012450, Sopen03g006850, Sopen05g007360, Sopen06g025370, Sopen01g025770, Sopen02g009430, Sopen01g032810, Sopen11g025780,
Sopen05g015640, Sopen06g016100, Sopen02g032510, Sopen09g027250, Sopen08g029040, Sopen05g026440, Sopen02g001100, Sopen09g007080, Sopen09g002350, Sopen01g027180, Sopen04g030840, Sopen01g001570, Sopen05g012360, Sopen04g036390, Sopen01g001070, Sopen01g036940, Sopen03g002540, Sopen12g027680, Sopen02g024300, Sopen05g022830, Sopen06g024430, Sopen09g011140, Sopen05g008660, Sopen12g011760, Sopen06g027340,
Sopen11g028050, Sopen11g002060, Sopen01g035480, Sopen10g009060, Sopen04g011920, Sopen02g036990, Sopen05g013900, Sopen10g005960, Sopen05g027550, Sopen01g044460, Sopen12g023580, Sopen05g009980, Sopen02g011290, Sopen11g020300, Sopen03g034800, Sopen04g025390, Sopen09g002180, Sopen10g026930, Sopen03g003440, Sopen11g006830, Sopen03g033520, Sopen01g016140, Sopen00g009360, Sopen01g028030, Sopen11g008980,
Sopen01g016530, Sopen07g026780, Sopen05g017430, Sopen10g027050, Sopen11g013700, Sopen01g047020, Sopen10g023710, Sopen07g031040, Sopen01g029720, Sopen09g005060, Sopen07g021620, Sopen12g025280, Sopen04g001860, Sopen11g005270, Sopen09g010800, Sopen05g017340, Sopen01g045530, Sopen07g014220, Sopen10g016190, Sopen04g032150, Sopen03g024120, Sopen10g004960, Sopen05g013930, Sopen11g024240, Sopen02g034630,
Sopen05g029320, Sopen02g026550, Sopen12g023500, Sopen10g018810, Sopen12g004160, Sopen06g032350, Sopen02g011310, Sopen12g004140, Sopen08g006560, Sopen05g014750, Sopen11g027510, Sopen01g013520, Sopen05g016110, Sopen10g020460, Sopen11g005440, Sopen01g032620, Sopen10g013710, Sopen09g012980, Sopen01g044540, Sopen12g026670, Sopen01g047840, Sopen01g003110, Sopen05g034610, Sopen04g018380, Sopen01g021080,
Sopen03g025420, Sopen01g007710, Sopen01g016520, Sopen05g020690, Sopen04g029930, Sopen02g015610, Sopen08g027750, Sopen10g029810, Sopen12g006100, Sopen01g030590, Sopen07g001280, Sopen03g017190, Sopen08g003180, Sopen05g012290, Sopen01g044810, Sopen01g053050, Sopen07g010500, Sopen12g010480, Sopen11g005680, Sopen01g052060, Sopen03g011410, Sopen05g019700, Sopen07g027990, Sopen01g047380, Sopen10g013820,
Sopen11g015470, Sopen10g019880, Sopen10g029880, Sopen01g004960, Sopen00g001490, Sopen02g013360, Sopen10g015860, Sopen04g025450, Sopen11g005310, Sopen10g032810, Sopen03g001900, Sopen07g018500, Sopen02g031010, Sopen04g023080, Sopen04g016060, Sopen05g030510, Sopen07g031820, Sopen07g002040, Sopen05g010950, Sopen10g035810, Sopen11g008820, Sopen10g009700, Sopen00g009010, Sopen01g024070, Sopen04g028260,
Sopen08g006820, Sopen09g035140, Sopen03g032950, Sopen11g025810, Sopen12g007940, Sopen10g009020, Sopen00g008250, Sopen01g010930, Sopen12g029160, Sopen02g001020, Sopen02g019280, Sopen11g026110, Sopen01g028060, Sopen01g008070, Sopen01g020450, Sopen01g053590, Sopen01g011730, Sopen06g030420, Sopen01g009440, Sopen04g018190, Sopen11g010200, Sopen03g033190, Sopen04g005220, Sopen10g007360, Sopen02g007680,
Sopen04g020850, Sopen06g026320, Sopen03g030900, Sopen03g003420, Sopen09g015040, Sopen02g006740, Sopen12g003300, Sopen06g002630, Sopen03g004150, Sopen07g007480, Sopen04g021100, Sopen01g041770, Sopen04g034950, Sopen01g048810, Sopen05g025400, Sopen03g001440, Sopen09g032810, Sopen10g002480, Sopen11g026990, Sopen01g040360, Sopen10g014100, Sopen12g005920, Sopen09g008640, Sopen01g032640, Sopen10g030330,
Sopen08g026440, Sopen06g002740, Sopen05g027320, Sopen12g015200, Sopen09g036490, Sopen05g008330, Sopen04g035620, Sopen12g008850, Sopen01g044220, Sopen04g034540, Sopen07g032750, Sopen00g010250, Sopen11g015270, Sopen11g016890, Sopen12g014580, Sopen05g012440, Sopen06g019830, Sopen01g050810, Sopen12g017150, Sopen02g017270, Sopen00g009170, Sopen08g003720, Sopen05g005630, Sopen08g028910, Sopen05g015190,
Sopen07g020630, Sopen01g022820, Sopen01g018710, Sopen04g005150, Sopen04g028490, Sopen03g017990, Sopen09g036200, Sopen02g024880, Sopen09g014130, Sopen03g010590, Sopen10g028640, Sopen04g027540, Sopen06g029160, Sopen02g036090, Sopen01g035210, Sopen12g024340, Sopen06g022310, Sopen12g033270, Sopen09g010540, Sopen08g008190, Sopen05g001120, Sopen01g049190, Sopen02g038810, Sopen02g036630, Sopen04g005790,
Sopen05g029300, Sopen01g024220, Sopen11g014880, Sopen05g003180, Sopen07g003010, Sopen08g002410, Sopen02g001430, Sopen12g010920, Sopen11g028190, Sopen09g032370, Sopen07g004650, Sopen11g024810, Sopen07g015770, Sopen03g031740, Sopen07g009760, Sopen10g025180, Sopen06g027800, Sopen03g035250, Sopen06g027040, Sopen06g030990, Sopen06g032400, Sopen07g023000, Sopen05g033950, Sopen06g031950, Sopen07g030910,
Sopen02g012160, Sopen06g003620, Sopen10g007600, Sopen11g025790, Sopen06g004650, Sopen02g002860, Sopen09g013020, Sopen03g002890, Sopen08g026770, Sopen12g028290, Sopen12g018110, Sopen06g010760, Sopen03g032500, Sopen04g031540, Sopen09g024480, Sopen07g006950, Sopen03g005040, Sopen09g008870, Sopen03g003220, Sopen01g012720, Sopen07g007130, Sopen03g033460, Sopen02g012650, Sopen09g012500, Sopen03g022470,
Sopen03g028670, Sopen06g032490, Sopen08g014920, Sopen02g017660, Sopen02g008670, Sopen06g018330, Sopen01g017190, Sopen03g040150, Sopen09g015710, Sopen01g038430, Sopen11g024430, Sopen10g026140, Sopen11g019430, Sopen02g031180, Sopen02g013020, Sopen03g023280, Sopen03g018490, Sopen04g027560, Sopen10g018090, Sopen03g007450, Sopen02g011350, Sopen03g008370, Sopen01g042810, Sopen03g008540, Sopen03g006920,
Sopen04g020090, Sopen01g002260, Sopen05g026250, Sopen01g002120, Sopen03g024340, Sopen02g020600, Sopen08g006300, Sopen06g027890, Sopen10g004620, Sopen10g027000, Sopen00g006470, Sopen11g026260, Sopen02g005300, Sopen12g021340, Sopen12g033870, Sopen01g050370, Sopen10g001120, Sopen08g031210, Sopen12g023090, Sopen07g029380, Sopen09g007200, Sopen04g030730, Sopen06g017120, Sopen06g030470, Sopen04g032550,
Sopen06g003170, Sopen05g003110, Sopen11g004330, Sopen08g006140, Sopen08g016000, Sopen03g026120, Sopen06g025520, Sopen10g032590, Sopen10g007990, Sopen03g037600, Sopen02g031160, Sopen06g028810, Sopen08g025300, Sopen03g025610, Sopen11g023000, Sopen06g009490, Sopen04g002280, Sopen04g002790, Sopen02g010340, Sopen07g025140, Sopen01g020290, Sopen06g023570, Sopen06g031050, Sopen01g012300, Sopen02g011230,
Sopen06g003440, Sopen05g028530, Sopen03g001180, Sopen00g008690, Sopen05g031740, Sopen05g022420, Sopen09g027550, Sopen08g005430, Sopen09g013940, Sopen01g016960, Sopen10g002760, Sopen03g036130, Sopen06g002110, Sopen10g018480, Sopen09g022180, Sopen01g025140, Sopen01g047170, Sopen01g031760, Sopen10g013190, Sopen07g012560, Sopen06g016640, Sopen08g009520, Sopen10g024040, Sopen03g015470, Sopen05g005900,
Sopen04g013950, Sopen07g002970, Sopen03g009750, Sopen02g032890, Sopen01g054130, Sopen02g021520, Sopen07g020140, Sopen03g023170, Sopen08g023150, Sopen03g038330, Sopen10g023370, Sopen01g028650, Sopen11g011690, Sopen03g034560, Sopen06g021240, Sopen12g003760, Sopen08g018820, Sopen04g029100, Sopen11g014770, Sopen12g010610, Sopen06g026060, Sopen02g008610, Sopen06g009200, Sopen05g006080, Sopen01g016310,
Sopen10g014360, Sopen06g018540, Sopen02g029260, Sopen09g031960, Sopen12g026130, Sopen09g006150, Sopen01g046120, Sopen09g007980, Sopen12g005570, Sopen03g028480, Sopen10g005290, Sopen05g010360, Sopen06g021500, Sopen04g031830, Sopen03g031820, Sopen05g023740, Sopen01g045390, Sopen10g007480, Sopen09g034670, Sopen05g003190, Sopen10g018420, Sopen11g006840, Sopen06g027760, Sopen04g001840, Sopen03g041410,
Sopen03g040790, Sopen11g024200, Sopen12g012900, Sopen02g001120, Sopen07g001610, Sopen02g025280, Sopen01g050750, Sopen07g033620, Sopen02g011920, Sopen02g017750, Sopen04g022020, Sopen02g012940, Sopen10g027200, Sopen01g043220, Sopen05g007610, Sopen07g022560, Sopen09g027580, Sopen03g004190, Sopen07g024450, Sopen01g023330, Sopen05g004270, Sopen01g040230, Sopen03g037730, Sopen12g003830, Sopen11g018620,
Sopen11g011050, Sopen04g022730, Sopen12g023450, Sopen05g002960, Sopen10g021350, Sopen01g035580, Sopen12g033110, Sopen07g029570, Sopen08g010700, Sopen09g017780, Sopen03g008410, Sopen11g020080, Sopen04g025840, Sopen04g005710, Sopen08g031460, Sopen01g049010, Sopen06g022130, Sopen12g025420, Sopen10g021110, Sopen02g015260, Sopen12g003260, Sopen07g022950, Sopen03g031980, Sopen10g012180, Sopen04g033970,
Sopen06g006340, Sopen03g038630, Sopen01g003890, Sopen05g024410, Sopen04g013820, Sopen08g007620, Sopen02g027500, Sopen12g030530, Sopen07g022230, Sopen01g020350, Sopen03g032250, Sopen12g028990, Sopen08g003400, Sopen05g001370, Sopen08g023670, Sopen04g004370, Sopen11g005070, Sopen00g005390, Sopen09g033450, Sopen01g004450, Sopen01g039340, Sopen01g051540, Sopen07g033210, Sopen12g027310, Sopen07g022270,
Sopen11g001940, Sopen03g009660, Sopen03g008220, Sopen06g010960, Sopen01g050040, Sopen10g035820, Sopen07g031030, Sopen12g024520, Sopen06g024540, Sopen06g031930, Sopen03g039200, Sopen08g020280, Sopen12g003460, Sopen01g016910, Sopen04g005960, Sopen01g029670, Sopen01g006600, Sopen05g003120, Sopen01g050740, Sopen12g003170, Sopen05g013290, Sopen06g016520, Sopen10g013580, Sopen12g019110, Sopen08g016730,
Sopen02g025690, Sopen01g041300, Sopen08g004660, Sopen08g020110, Sopen01g022390, Sopen12g008450, Sopen02g022100, Sopen12g031210, Sopen08g018720, Sopen03g039170, Sopen02g023950, Sopen04g008130, Sopen12g014540, Sopen05g010470, Sopen07g030580, Sopen01g009460, Sopen03g028140, Sopen11g011130, Sopen03g015090, Sopen05g017440, Sopen11g007510, Sopen05g006790, Sopen09g017530, Sopen12g022570, Sopen06g019330,
Sopen01g026500, Sopen02g020610, Sopen01g016210, Sopen02g038620, Sopen03g013180, Sopen07g025410, Sopen03g027390, Sopen06g013130, Sopen09g034890, Sopen11g006310, Sopen06g026040, Sopen10g022490, Sopen03g004110, Sopen05g034390, Sopen01g036230, Sopen01g049850, Sopen06g006680, Sopen05g029350, Sopen01g044320, Sopen06g003230, Sopen04g030970, Sopen02g026670, Sopen09g022350, Sopen06g026050, Sopen01g002100,
Sopen06g004200, Sopen05g014220, Sopen03g032880, Sopen07g031470, Sopen07g003580, Sopen12g034710, Sopen01g044240, Sopen03g008300, Sopen08g011330, Sopen08g019550, Sopen09g031030, Sopen12g010970, Sopen05g014910, Sopen01g015400, Sopen00g012600, Sopen07g030480, Sopen01g050350, Sopen12g024110, Sopen11g018060, Sopen03g034750, Sopen01g029620, Sopen04g005600, Sopen11g007210, Sopen05g013960, Sopen01g022500,
Sopen07g011760, Sopen02g022440, Sopen00g001040, Sopen01g022510, Sopen09g026070, Sopen06g016850, Sopen12g026260, Sopen04g022400, Sopen12g015420, Sopen09g028190, Sopen05g029960, Sopen03g019670, Sopen04g034620, Sopen08g024020, Sopen03g007630, Sopen02g021160, Sopen09g007270, Sopen12g030720, Sopen06g014260, Sopen03g034720, Sopen01g033230, Sopen10g004670, Sopen06g012950, Sopen03g039720, Sopen05g010680,
Sopen06g014620, Sopen01g038580, Sopen01g026220, Sopen01g002420, Sopen06g004810, Sopen06g016770, Sopen04g024240, Sopen08g017090, Sopen09g005990, Sopen02g013010, Sopen03g005380, Sopen10g035260, Sopen06g018490, Sopen09g027490, Sopen04g006720, Sopen09g015510, Sopen05g017100, Sopen12g026410, Sopen03g010230, Sopen06g013730, Sopen04g002820, Sopen06g029180, Sopen02g025850, Sopen07g010070, Sopen04g031610,
Sopen05g018380, Sopen05g023010, Sopen11g006730, Sopen12g028100, Sopen02g032100, Sopen03g014190, Sopen01g031500, Sopen08g016210, Sopen09g026590, Sopen02g016100, Sopen12g033410, Sopen06g005500, Sopen02g037510, Sopen08g030930, Sopen06g020380, Sopen04g012160, Sopen04g019370, Sopen05g026830, Sopen09g025590, Sopen08g028010, Sopen10g019210, Sopen11g004430, Sopen11g007120, Sopen02g031230, Sopen02g014140,
Sopen07g019810, Sopen08g009490, Sopen03g032720, Sopen03g039210, Sopen07g004150, Sopen01g044800, Sopen09g026410, Sopen06g034630, Sopen06g031540, Sopen01g043490, Sopen05g013440, Sopen03g012120, Sopen09g025960, Sopen02g033010, Sopen03g041560, Sopen10g024980, Sopen04g002430, Sopen09g024420, Sopen06g021310, Sopen08g029240, Sopen03g033470, Sopen03g015960, Sopen05g007530, Sopen03g005920, Sopen01g013970,
Sopen04g002500, Sopen03g038230, Sopen01g005950, Sopen04g031740, Sopen02g036210, Sopen09g029630, Sopen12g005720, Sopen09g012590, Sopen03g019730, Sopen12g023920, Sopen06g006840, Sopen07g032900, Sopen03g012450, Sopen03g007530, Sopen10g009450, Sopen11g023720, Sopen04g020730, Sopen07g029610, Sopen05g031860, Sopen07g014080, Sopen07g030890, Sopen04g028210, Sopen07g020050, Sopen09g010960, Sopen03g025180,
Sopen07g001910, Sopen09g007150, Sopen07g032290, Sopen10g012460, Sopen04g036500, Sopen12g015430, Sopen09g005920, Sopen03g007370, Sopen05g002710, Sopen09g033690, Sopen01g009150, Sopen02g017880, Sopen03g033590, Sopen06g033200, Sopen04g021910, Sopen09g035440, Sopen01g015850, Sopen03g019150, Sopen02g027950, Sopen10g003800, Sopen11g012540, Sopen07g030920, Sopen05g006910, Sopen08g004750, Sopen06g004010,
Sopen02g022560, Sopen01g005780, Sopen07g030410, Sopen12g023600, Sopen07g027340, Sopen02g014130, Sopen05g031970, Sopen12g002870, Sopen00g007080, Sopen07g004760, Sopen10g008630, Sopen11g028630, Sopen01g017590, Sopen02g030460, Sopen03g031390, Sopen10g034130, Sopen02g031020, Sopen06g027270, Sopen09g024960, Sopen11g017320, Sopen10g007330, Sopen08g005490, Sopen11g013160, Sopen06g032200, Sopen02g022140,
Sopen01g039740, Sopen02g036800, Sopen07g007250, Sopen07g027800, Sopen09g034010, Sopen06g013640, Sopen03g038100, Sopen05g027440, Sopen02g025320, Sopen00g013160, Sopen01g046340, Sopen08g019510, Sopen07g001170, Sopen07g031430, Sopen06g006060, Sopen06g015070, Sopen01g006780, Sopen03g036070, Sopen05g002560, Sopen04g006010, Sopen03g003390, Sopen11g020540, Sopen10g004190, Sopen10g026640, Sopen03g039950,
Sopen01g030780, Sopen10g005200, Sopen01g028620, Sopen02g027640, Sopen02g006450, Sopen08g009550, Sopen01g013260, Sopen11g014680, Sopen10g026010, Sopen01g006170, Sopen08g021040, Sopen09g035250, Sopen10g024300, Sopen05g022190, Sopen10g025620, Sopen09g031000, Sopen01g028120, Sopen06g017520, Sopen12g016680, Sopen10g027060, Sopen11g024300, Sopen01g041540, Sopen07g010650, Sopen03g022800, Sopen01g028600,
Sopen02g005520, Sopen02g019410, Sopen10g029170, Sopen08g008650, Sopen11g001270, Sopen03g038610, Sopen01g048020, Sopen01g011100, Sopen01g022550, Sopen11g004180, Sopen01g041370, Sopen05g014990, Sopen09g028240, Sopen03g022050, Sopen02g017730, Sopen01g049770, Sopen09g021190, Sopen03g017930, Sopen11g003950, Sopen05g006890, Sopen05g032900, Sopen07g030810, Sopen05g004290, Sopen12g017430, Sopen08g030100,
Sopen08g012840, Sopen02g003890, Sopen09g021680, Sopen07g023830, Sopen09g006590, Sopen10g008050, Sopen07g010010, Sopen02g024830, Sopen12g005610, Sopen02g017040, Sopen11g012700, Sopen02g027000, Sopen08g010330, Sopen11g019350, Sopen00g010760, Sopen05g016430, Sopen03g019790, Sopen01g044930, Sopen05g012200, Sopen07g017230, Sopen07g022090, Sopen09g011730, Sopen09g013890, Sopen10g015400, Sopen10g029060,
Sopen12g034380, Sopen08g021150, Sopen04g036140, Sopen03g012910, Sopen01g053780, Sopen01g036140, Sopen12g012140, Sopen06g035840, Sopen02g028560, Sopen08g018590, Sopen01g028400, Sopen08g029180, Sopen02g028390, Sopen02g023350, Sopen00g001050, Sopen06g018400, Sopen03g031940, Sopen01g011330, Sopen06g015130, Sopen09g033470, Sopen05g001970, Sopen02g019160, Sopen12g002860, Sopen04g003180, Sopen10g001210,
Sopen02g011030, Sopen00g008120, Sopen01g028010, Sopen10g024740, Sopen07g030630, Sopen06g004640, Sopen06g024920, Sopen00g001010, Sopen03g001700, Sopen10g013350, Sopen02g012470, Sopen07g032760, Sopen00g003340, Sopen08g006430, Sopen02g038090, Sopen06g016350, Sopen09g032780, Sopen02g036700, Sopen07g024780, Sopen09g031570, Sopen02g002980, Sopen12g023070, Sopen01g001290, Sopen07g025580, Sopen01g019870,
Sopen12g029040, Sopen01g023910, Sopen01g042290, Sopen09g031480, Sopen12g033920, Sopen12g015590, Sopen06g030660, Sopen02g034040, Sopen11g017550, Sopen05g012340, Sopen06g024810, Sopen06g034560, Sopen03g005690, Sopen03g036430, Sopen11g012790, Sopen02g007350, Sopen01g026230, Sopen03g032090, Sopen02g025590, Sopen07g002080, Sopen06g024960, Sopen03g003460, Sopen09g011440, Sopen01g020460, Sopen06g018170,
Sopen12g032750, Sopen04g026740, Sopen12g008070, Sopen10g006700, Sopen04g030190, Sopen06g013300, Sopen06g023900, Sopen04g004910, Sopen08g023050, Sopen02g024690, Sopen08g002450, Sopen05g011610, Sopen02g025210, Sopen11g007600, Sopen06g009880, Sopen07g031670, Sopen06g013810, Sopen03g037790, Sopen02g012290, Sopen08g004350, Sopen05g025240, Sopen04g006650, Sopen02g023740, Sopen07g032260, Sopen07g020570,
Sopen11g014220, Sopen08g005410, Sopen04g005760, Sopen09g030160, Sopen02g030410, Sopen03g012260, Sopen01g001620, Sopen11g021240, Sopen09g020320, Sopen05g025150, Sopen08g014550, Sopen06g033700, Sopen11g020160, Sopen05g001140, Sopen10g031930, Sopen01g026120, Sopen07g034160, Sopen03g034120, Sopen07g024090, Sopen06g002880, Sopen10g027430, Sopen06g001750, Sopen12g014960, Sopen04g026410, Sopen01g009490,
Sopen06g027750, Sopen04g016890, Sopen02g036400, Sopen03g015070, Sopen11g018100, Sopen07g016790, Sopen12g025240, Sopen01g001650, Sopen01g001580, Sopen12g029530, Sopen08g031420, Sopen10g006820, Sopen10g022120, Sopen01g012140, Sopen06g022870, Sopen06g018200, Sopen07g021610, Sopen12g027940, Sopen01g049600, Sopen09g028900, Sopen07g023690, Sopen03g003640, Sopen12g010190, Sopen08g005480, Sopen06g004040,
Sopen01g021600, Sopen06g015390, Sopen04g033080, Sopen02g011460, Sopen04g001670, Sopen11g008480, Sopen01g003410, Sopen11g030150, Sopen00g004220, Sopen05g010980, Sopen09g014530, Sopen04g010640, Sopen02g005780, Sopen01g036350, Sopen11g011090, Sopen03g025970, Sopen12g023630, Sopen02g017240, Sopen12g028880, Sopen12g024000, Sopen05g004780, Sopen08g007920, Sopen01g040440, Sopen02g003760, Sopen03g003830,
Sopen06g002500, Sopen03g020570, Sopen12g011000, Sopen02g012420, Sopen03g025490, Sopen09g017960, Sopen08g005050, Sopen07g020480, Sopen03g020400, Sopen01g038200, Sopen05g027760, Sopen06g005410, Sopen06g015400, Sopen04g032750, Sopen09g002100, Sopen02g028460, Sopen12g030060, Sopen06g016320, Sopen10g025170, Sopen12g023460, Sopen06g013500, Sopen08g010760, Sopen09g006820, Sopen09g036280, Sopen02g030770,
Sopen01g003120, Sopen07g024100, Sopen03g023360, Sopen05g002940, Sopen00g003000, Sopen04g008800, Sopen07g014560, Sopen08g018570, Sopen03g039900, Sopen01g044790, Sopen03g016260, Sopen04g008040, Sopen07g027890, Sopen08g015960, Sopen05g023270, Sopen11g008930, Sopen04g032230, Sopen03g016680, Sopen01g049370, Sopen05g013580, Sopen07g023840, Sopen09g024230, Sopen07g028260, Sopen08g015050, Sopen02g011610,
Sopen11g023680, Sopen08g024770, Sopen09g003130, Sopen11g006890, Sopen12g002350, Sopen03g023680, Sopen06g008000, Sopen03g014400, Sopen00g004130, Sopen06g019320, Sopen00g007720, Sopen01g007780, Sopen01g003570, Sopen09g003500, Sopen05g001700, Sopen11g021940, Sopen09g003660, Sopen08g001270, Sopen09g022590, Sopen07g027070, Sopen03g024360, Sopen01g051060, Sopen04g027430, Sopen07g022870, Sopen05g030340,
Sopen10g007590, Sopen06g020240, Sopen12g018940, Sopen08g027260, Sopen11g008860, Sopen03g001040, Sopen05g026900, Sopen01g046760, Sopen11g009130, Sopen01g009090, Sopen10g029800, Sopen10g012410, Sopen09g031980, Sopen02g004950, Sopen07g003050, Sopen09g031070, Sopen07g022290, Sopen08g026850, Sopen01g047480, Sopen05g029100, Sopen06g032420, Sopen11g004830, Sopen07g012850, Sopen11g013130, Sopen12g001510,
Sopen10g002180, Sopen12g023620, Sopen09g030950, Sopen09g023640, Sopen11g013300, Sopen09g031500, Sopen02g034460, Sopen03g017700, Sopen03g031540, Sopen08g021410, Sopen02g001830, Sopen06g019070, Sopen07g008780, Sopen11g016810, Sopen12g002490, Sopen09g031170, Sopen04g032170, Sopen06g018100, Sopen04g025460, Sopen01g030290, Sopen10g024900, Sopen03g002910, Sopen10g035720, Sopen04g013220, Sopen12g008780,
Sopen01g020140, Sopen07g022750, Sopen04g024780, Sopen12g004790, Sopen06g025910, Sopen01g001140, Sopen06g016840, Sopen01g015110, Sopen00g003110, Sopen11g025890, Sopen12g034030, Sopen06g002900, Sopen03g035740, Sopen04g029370, Sopen09g006170, Sopen07g006130, Sopen03g016230, Sopen02g034530, Sopen01g001700, Sopen10g027440, Sopen06g028780, Sopen06g001230, Sopen07g016710, Sopen09g024030, Sopen05g031000,
Sopen05g014200, Sopen03g010750, Sopen03g025160, Sopen01g041510, Sopen00g010190, Sopen01g013220, Sopen05g006880, Sopen03g004670, Sopen02g023830, Sopen09g018090, Sopen02g015840, Sopen11g029780, Sopen01g053550, Sopen12g006940, Sopen05g029000, Sopen12g019980, Sopen02g012570, Sopen04g001990, Sopen06g015550, Sopen06g035110, Sopen08g006670, Sopen05g022260, Sopen04g020160, Sopen06g006130, Sopen08g024400,
Sopen10g019720, Sopen04g025190, Sopen11g025880, Sopen09g027690, Sopen04g025830, Sopen02g037570, Sopen05g019800, Sopen11g022180, Sopen11g004160, Sopen09g001030, Sopen08g001830, Sopen04g034370, Sopen08g013130, Sopen03g025390, Sopen12g005510, Sopen11g027660, Sopen03g031520, Sopen02g025500, Sopen08g007250, Sopen01g009500, Sopen05g003100, Sopen01g033190, Sopen08g012590, Sopen11g027270, Sopen12g029770,
Sopen04g012320, Sopen09g003790, Sopen08g019240, Sopen04g036410, Sopen01g011290, Sopen08g001590, Sopen01g046740, Sopen12g001570, Sopen01g009230, Sopen02g019940, Sopen07g026350, Sopen02g015540, Sopen11g007540, Sopen04g029480, Sopen01g021470, Sopen02g003550, Sopen02g001650, Sopen12g011620, Sopen12g032760, Sopen10g018980, Sopen04g023630, Sopen11g028170, Sopen04g006710, Sopen01g015300, Sopen12g023970,
Sopen03g020020, Sopen07g004000, Sopen08g016440, Sopen04g026870, Sopen12g019630, Sopen07g015030, Sopen01g053960, Sopen01g052220, Sopen11g007660, Sopen11g007070, Sopen08g002250, Sopen04g023960, Sopen05g017310, Sopen11g021220, Sopen01g041570, Sopen07g005400, Sopen06g024140, Sopen09g035450, Sopen07g026550, Sopen01g019320, Sopen07g002070, Sopen05g003850, Sopen09g031950, Sopen07g012250, Sopen01g017470,
Sopen10g021280, Sopen05g006140, Sopen04g008540, Sopen07g016090, Sopen10g028520, Sopen01g025080, Sopen02g015460, Sopen03g032870, Sopen06g005250, Sopen05g022150, Sopen08g001550, Sopen04g036230, Sopen05g010760, Sopen02g025330, Sopen12g030640, Sopen08g018630, Sopen12g006620, Sopen12g031370, Sopen07g006810, Sopen02g028820, Sopen03g030550, Sopen11g015320, Sopen05g011190, Sopen09g011230, Sopen01g036330,
Sopen00g004310, Sopen02g037960, Sopen08g028520, Sopen11g004860, Sopen11g025580, Sopen02g027250, Sopen07g014260, Sopen10g014500, Sopen05g003730, Sopen06g021960, Sopen02g011410, Sopen04g004140, Sopen12g006560, Sopen10g011970, Sopen01g020560, Sopen02g034230, Sopen12g009840, Sopen02g029880, Sopen04g018810, Sopen07g033180, Sopen05g008130, Sopen04g005610, Sopen01g050860, Sopen11g010050, Sopen02g037800,
Sopen12g034640, Sopen03g038930, Sopen10g032460, Sopen04g031620, Sopen12g031120, Sopen06g012730, Sopen11g017540, Sopen11g009290, Sopen11g027320, Sopen03g015290, Sopen03g004340, Sopen05g011150, Sopen12g026780, Sopen08g008140, Sopen08g021500, Sopen01g019900, Sopen03g036900, Sopen06g010090, Sopen03g028610, Sopen10g001700, Sopen12g015810, Sopen06g033790, Sopen08g029100, Sopen11g022220, Sopen10g032510,
Sopen07g030560, Sopen10g030820, Sopen08g011550, Sopen11g004820, Sopen08g005160, Sopen12g017130, Sopen06g008010, Sopen12g003140, Sopen01g038720, Sopen06g032450, Sopen05g017190, Sopen08g002800, Sopen04g032350, Sopen06g009840, Sopen01g040850, Sopen11g018510, Sopen01g001420, Sopen02g037140, Sopen02g008400, Sopen11g013530, Sopen01g026550, Sopen06g033150, Sopen01g048420, Sopen01g024230, Sopen05g006280,
Sopen10g032250, Sopen11g002030, Sopen02g018740, Sopen03g041100, Sopen01g033180, Sopen12g034020, Sopen12g008400, Sopen10g015830, Sopen07g021490, Sopen03g032840, Sopen02g033360, Sopen11g020860, Sopen11g015280, Sopen01g028450, Sopen10g022460, Sopen03g018100, Sopen12g032470, Sopen00g006450, Sopen08g021160, Sopen04g032280, Sopen02g011500, Sopen07g032110, Sopen02g010090, Sopen05g014110, Sopen01g029140,
Sopen07g005210, Sopen11g025900, Sopen05g008250, Sopen10g023140, Sopen02g016660, Sopen05g009150, Sopen08g023620, Sopen00g007030, Sopen04g018450, Sopen03g028460, Sopen04g010830, Sopen08g019190, Sopen12g024420, Sopen07g018600, Sopen10g018660, Sopen07g026490, Sopen06g026730, Sopen06g016250, Sopen03g015170, Sopen12g007660, Sopen04g029130, Sopen04g002870, Sopen09g021870, Sopen07g006330, Sopen05g001130,
Sopen12g005460, Sopen10g024490, Sopen01g034370, Sopen04g030900, Sopen09g009250, Sopen07g001970, Sopen10g004800, Sopen10g017540, Sopen01g042640, Sopen03g006190, Sopen01g040820, Sopen10g005800, Sopen12g005390, Sopen07g024830, Sopen10g019600, Sopen01g003710, Sopen03g012810, Sopen11g028060, Sopen01g040800, Sopen12g027320, Sopen10g005310, Sopen11g008270, Sopen03g005100, Sopen01g016600, Sopen05g004830,
Sopen05g013570, Sopen12g010430, Sopen04g025790, Sopen02g021120, Sopen05g028380, Sopen07g013600, Sopen09g035060, Sopen07g027330, Sopen02g030860, Sopen02g028830, Sopen03g031570, Sopen08g014120, Sopen04g006940, Sopen08g016940, Sopen10g032310, Sopen01g007440, Sopen02g019580, Sopen05g010300, Sopen01g047130, Sopen02g022640, Sopen06g003370, Sopen08g004030, Sopen10g035870, Sopen01g052320, Sopen02g018470
